Phospholipid biosynthesis in Dokdonia 4H-3-7-5

Genome GCF_000212355.1 (Bacteroidota); 4 of 8 orthologous groups present.

- PlsC, 1-acyl-sn-glycerol-3-phosphate acyltransferase (COG0204; EC 2.3.1.51): KRODI_RS05375 (WP_013750567.1, 243 aa), KRODI_RS11480 (WP_013751767.1, 267 aa), KRODI_RS13995 (WP_013752275.1, 184 aa)
  a 1-acyl-sn-glycero-3-phosphate + an acyl-CoA = a 1,2-diacyl-sn-glycero-3-phosphate + CoA
- Psd, Phosphatidylserine decarboxylase (COG0688; EC 4.1.1.65): KRODI_RS08920 (WP_013751273.1, 216 aa)
  a 1,2-diacyl-sn-glycero-3-phospho-L-serine + H(+) = a 1,2-diacyl-sn-glycero-3-phosphoethanolamine + CO2
- PgsA, Phosphatidylglycerophosphate synthase (COG0558; EC 2.7.8.5): KRODI_RS14290 (WP_013752334.1, 257 aa)
  a CDP-1,2-diacyl-sn-glycerol + sn-glycerol 3-phosphate = a 1,2-diacyl-sn-glycero-3-phospho-(1'-sn-glycero-3'-phosphate) + CMP + H(+)
- PgpB, Membrane-associated phospholipid phosphatase (COG0671; EC 3.1.3.27): KRODI_RS01470 (WP_013749794.1, 242 aa), KRODI_RS10150 (WP_013751519.1, 186 aa)
  a 1,2-diacyl-sn-glycero-3-phospho-(1'-sn-glycero-3'-phosphate) + H2O = a 1,2-diacyl-sn-glycero-3-phospho-(1'-sn-glycerol) + phosphate
Not found in this genome: PlsB (COG2937), CdsA (COG0575), Cls (COG1502), PgpA (COG1267)
